Organism: Rheinheimera lutimaris. Proteins placed by automatic annotation (unreviewed entries).

Sub-pathway: (R)-lactate from methylglyoxal
Step 1 of 2: lactoylglutathione lyase (EC 4.4.1.5). Genes: gloA (HRH59_03030, A0A7Y5EGM3)
  (R)-S-lactoylglutathione = methylglyoxal + glutathione [RHEA:19069]
Step 2 of 2: hydroxyacylglutathione hydrolase (EC 3.1.2.6). Genes: gloB (HRH59_15360, A0A7Y5ATZ8)
  an S-(2-hydroxyacyl)glutathione + H2O = a 2-hydroxy carboxylate + glutathione + H(+) [RHEA:21864]

Pathway: methylglyoxal degradation (secondary metabolite metabolism) in Rheinheimera lutimaris.
